Organism: Tessaracoccus antarcticus. Proteins placed by automatic annotation (unreviewed entries).

Sub-pathway: L-glutamate 5-semialdehyde from L-glutamate
Step 1 of 2: glutamate 5-kinase (EC 2.7.2.11). Genes: proB (EAX62_15085, A0A3M0FZ60)
  L-glutamate + ATP = L-glutamyl 5-phosphate + ADP [RHEA:14877]
Step 2 of 2: glutamate-5-semialdehyde dehydrogenase (EC 1.2.1.41). Genes: proA (EAX62_08770, A0A3M0G5I6)
  L-glutamate 5-semialdehyde + phosphate + NADP(+) = L-glutamyl 5-phosphate + NADPH + H(+) [RHEA:19541]

Sub-pathway: L-proline from L-glutamate 5-semialdehyde
Step 1 of 1: pyrroline-5-carboxylate reductase (EC 1.5.1.2). Genes: proC (EAX62_00200, A0A3M0GHS8)
  L-proline + NADP(+) = (S)-1-pyrroline-5-carboxylate + NADPH + 2 H(+) [RHEA:14109]
  L-proline + NAD(+) = (S)-1-pyrroline-5-carboxylate + NADH + 2 H(+) [RHEA:14105]

Not placed at a step:
Other members. Genes: rocD (EAX62_11635, A0A3M0G1V6)

Pathway: L-proline biosynthesis (amino-acid biosynthesis) in Tessaracoccus antarcticus.
